Gut microbiome atlas model msp_1013: Exchange and demand reactions
Organism: unclassified Ruminococcaceae (metagenomic species pangenome msp_1013)
129 reactions.

Boundary reactions, boundary, both ways: Cl-; Cu2+; Mg; Ca2+; H2O; H2; Fe2+; fe3; L-Alanine; L-Arginine; L-Asparagine; L-Aspartate; L-Cysteine; L-Glutamate; L-Glutamine; L-Histidine; L-Isoleucine; L-Leucine; L-Lysine; L-Methionine; L-Phenylalanine; L-Threonine; L-Tryptophan; L-Tyrosine; L-Valine; Glycine; L-Proline; Mn2+; Co2+; Folate; H+; Zn2+; L-Serine.

Boundary reactions, boundary, closed by default: Sulfate; Nitrite; O2; H2S; Amylotriose; BIOT; Cytidine; Cytosine; D-Alanine; Deoxyguanosine; Deoxyinosine; Deoxyuridine; Glycerol; GSH; Guanine; Homocysteine; L-Inositol; Ornithine; PPi; XAN; 5'-Deoxyadenosine; BET; Calomide; Cbl; Citrate; Cys-Gly; Glycolaldehyde; Maltohexaose; N-Acetyl-D-glucosamine; Putrescine; Sorbitol; Spermidine; Thiamin; Oxidized glutathione; Adenine; D-Glutamate; N-Acetyl-D-mannosamine; Siroheme; Menaquinone 7; 2-Demethylmenaquinone 8; Menaquinone 8; Ubiquinone-8; ABEE; Neu5Ac; Nicotinamide ribonucleotide; 1,2-Diacyl-sn-glycerol dioctadecanoyl; L-Fucose; Arabinan; Amylose; Melitose; H2O2; Sulfite.

Boundary reactions, boundary, leaves the system: NH3; Biomass; D-Lactate; Ethanol; Formate; L-Lactate; Propionate; CO2; Acetate; Succinate; Acetaldehyde; Choline; Acetoacetate; Formaldehyde; Fumarate; indol; Isovaleric acid.

Boundary reactions, boundary, enters the system: Phosphate; D-Glucose; Adenosine; AMP; Deoxycytidine; D-Ribose; Heme; HYXN; Inosine; LACT; L-Arabinose; Maltose; Niacin; Pyridoxal; Riboflavin; Sucrose; Thymidine; Thyminose; Uracil; Uridine; Nitrate; PAN; D-Fructose; D-Mannose; beta D-Galactose; Starch; Melibiose.